9685 (GEMsforTrophicLevels): Glycerolipid metabolism
Organism: Felis catus
76 reactions and 56 genes.

1. HMR_0453, EC 1.1.1.1, 1.1.1.2, 1.1.1.21, 1.1.1.72
   glyceraldehyde + H+ + NADPH ⇌ glycerol + NADP+  (cytosol)
   Genes: ENSFCAG00000002857 or ENSFCAG00000005005 or ENSFCAG00000005009 or ENSFCAG00000012894 or ENSFCAG00000030205
   Evidence: PMID 11716357, 6753936, 6815419, 8916913, 9693960

2. HMR_0456, EC 1.2.1.3
   glyceraldehyde + H2O + NAD+ → glycerate + 2 H+ + NADH  (cytosol)
   Genes: ENSFCAG00000002741 or ENSFCAG00000004312 or ENSFCAG00000022000 or ENSFCAG00000025303 or ENSFCAG00000031152
   Evidence: PMID 12705826, 170276, 6189823, 6285247, 8155713

3. HMR_0458, EC 1.1.1.1, 1.1.1.2, 1.1.1.21, 1.1.1.72
   glycerol + NADP+ → glyceraldehyde + H+ + NADPH  (mitochondria)
   Genes: ENSFCAG00000002857 or ENSFCAG00000005005 or ENSFCAG00000005009 or ENSFCAG00000012894 or ENSFCAG00000030205
   Evidence: PMID 11716357, 6753936, 6815419, 8916913, 9693960

4. HMR_0459, EC 1.2.1.3
   glyceraldehyde + H2O + NAD+ → glycerate + 2 H+ + NADH  (mitochondria)
   Genes: ENSFCAG00000002741 or ENSFCAG00000004312 or ENSFCAG00000022000 or ENSFCAG00000025303 or ENSFCAG00000031152
   Evidence: PMID 12705826, 170276, 6189823, 6285247, 8155713

5. HMR_0463, EC 3.1.1.4
   H2O + PC-LD pool → 2-lysolecithin pool + H+ + fatty acid pool  (endoplasmic reticulum)
   Genes: ENSFCAG00000001309 or ENSFCAG00000001316 or ENSFCAG00000001911 or ENSFCAG00000002812 or ENSFCAG00000002894 or ENSFCAG00000004906 or ENSFCAG00000005165 or ENSFCAG00000007350 or ENSFCAG00000007352 or ENSFCAG00000007353 or ENSFCAG00000026280 or ENSFCAG00000033322 or ENSFCAG00000038683 or ENSFCAG00000039334 or ENSFCAG00000040049 or ENSFCAG00000041746
   Evidence: PMID 11275266, 14744027, 7356635

6. HMR_0486, EC 2.3.1.15
   lauroyl-CoA + sn-glycerol-3-phosphate → 1-acylglycerol-3P-laur + CoA  (cytosol)
   Genes: ENSFCAG00000003194 or ENSFCAG00000010691 or ENSFCAG00000012948 or ENSFCAG00000019375
   Evidence: PMID 12573444, 17170135, 17389595

7. HMR_0487, EC 2.3.1.15
   sn-glycerol-3-phosphate + tridecanoyl-CoA → 1-acylglycerol-3P-tridec + CoA  (cytosol)
   Genes: ENSFCAG00000003194 or ENSFCAG00000010691 or ENSFCAG00000012948 or ENSFCAG00000019375
   Evidence: PMID 12573444, 17170135, 17389595

8. HMR_0488, EC 2.3.1.15
   myristoyl-CoA + sn-glycerol-3-phosphate → 1-acylglycerol-3P-myrist + CoA  (cytosol)
   Genes: ENSFCAG00000003194 or ENSFCAG00000010691 or ENSFCAG00000012948 or ENSFCAG00000019375
   Evidence: PMID 12573444, 17170135, 17389595

9. HMR_0489, EC 2.3.1.15
   (9E)-tetradecenoyl-CoA + sn-glycerol-3-phosphate → 1-acylglycerol-3P-9-tetrade + CoA  (cytosol)
   Genes: ENSFCAG00000003194 or ENSFCAG00000010691 or ENSFCAG00000012948 or ENSFCAG00000019375
   Evidence: PMID 12573444, 17170135, 17389595

10. HMR_0490, EC 2.3.1.15
   (7Z)-tetradecenoyl-CoA + sn-glycerol-3-phosphate → 1-acylglycerol-3P-7-tetrade + CoA  (cytosol)
   Genes: ENSFCAG00000003194 or ENSFCAG00000010691 or ENSFCAG00000012948 or ENSFCAG00000019375
   Evidence: PMID 12573444, 17170135, 17389595

11. HMR_0491, EC 2.3.1.15
   5-tetradecenoyl-CoA + sn-glycerol-3-phosphate → 1-acylglycerol-3P-5-tetrade + CoA  (cytosol)
   Genes: ENSFCAG00000003194 or ENSFCAG00000010691 or ENSFCAG00000012948 or ENSFCAG00000019375
   Evidence: PMID 12573444, 17170135, 17389595

12. HMR_0492, EC 2.3.1.15
   pentadecanoyl-CoA + sn-glycerol-3-phosphate → 1-acylglycerol-3P-pentade + CoA  (cytosol)
   Genes: ENSFCAG00000003194 or ENSFCAG00000010691 or ENSFCAG00000012948 or ENSFCAG00000019375
   Evidence: PMID 12573444, 17170135, 17389595

13. HMR_0493, EC 2.3.1.15
   palmitoyl-CoA + sn-glycerol-3-phosphate → 1-acylglycerol-3P-palm + CoA  (cytosol)
   Genes: ENSFCAG00000003194 or ENSFCAG00000010691 or ENSFCAG00000012948 or ENSFCAG00000019375
   Evidence: PMID 12573444, 17170135, 17389595

14. HMR_0494, EC 2.3.1.15
   palmitoleoyl-CoA + sn-glycerol-3-phosphate → 1-acylglycerol-3P-palmn + CoA  (cytosol)
   Genes: ENSFCAG00000003194 or ENSFCAG00000010691 or ENSFCAG00000012948 or ENSFCAG00000019375
   Evidence: PMID 12573444, 17170135, 17389595

15. HMR_0495, EC 2.3.1.15
   7-hexadecenoyl-CoA + sn-glycerol-3-phosphate → 1-acylglycerol-3P-7-hexade + CoA  (cytosol)
   Genes: ENSFCAG00000003194 or ENSFCAG00000010691 or ENSFCAG00000012948 or ENSFCAG00000019375
   Evidence: PMID 12573444, 17170135, 17389595

16. HMR_0496, EC 2.3.1.15
   heptadecanoyl-CoA + sn-glycerol-3-phosphate → 1-acylglycerol-3P-heptade + CoA  (cytosol)
   Genes: ENSFCAG00000003194 or ENSFCAG00000010691 or ENSFCAG00000012948 or ENSFCAG00000019375
   Evidence: PMID 12573444, 17170135, 17389595

17. HMR_0497, EC 2.3.1.15
   (10Z)-heptadecenoyl-CoA + sn-glycerol-3-phosphate → 1-acylglycerol-3P-10-heptade + CoA  (cytosol)
   Genes: ENSFCAG00000003194 or ENSFCAG00000010691 or ENSFCAG00000012948 or ENSFCAG00000019375
   Evidence: PMID 12573444, 17170135, 17389595

18. HMR_0498, EC 2.3.1.15
   9-heptadecenoyl-CoA + sn-glycerol-3-phosphate → 1-acylglycerol-3P-9-heptade + CoA  (cytosol)
   Genes: ENSFCAG00000003194 or ENSFCAG00000010691 or ENSFCAG00000012948 or ENSFCAG00000019375
   Evidence: PMID 12573444, 17170135, 17389595

19. HMR_0499, EC 2.3.1.15
   sn-glycerol-3-phosphate + stearoyl-CoA → 1-acylglycerol-3P-stea + CoA  (cytosol)
   Genes: ENSFCAG00000003194 or ENSFCAG00000010691 or ENSFCAG00000012948 or ENSFCAG00000019375
   Evidence: PMID 12573444, 17170135, 17389595

20. HMR_0500, EC 2.3.1.15
   (13Z)-octadecenoyl-CoA + sn-glycerol-3-phosphate → 1-acylglycerol-3P-13-octade + CoA  (cytosol)
   Genes: ENSFCAG00000003194 or ENSFCAG00000010691 or ENSFCAG00000012948 or ENSFCAG00000019375
   Evidence: PMID 12573444, 17170135, 17389595

21. HMR_0501, EC 2.3.1.15
   cis-vaccenoyl-CoA + sn-glycerol-3-phosphate → 1-acylglycerol-3P-cis-vac + CoA  (cytosol)
   Genes: ENSFCAG00000003194 or ENSFCAG00000010691 or ENSFCAG00000012948 or ENSFCAG00000019375
   Evidence: PMID 12573444, 17170135, 17389595

22. HMR_0502, EC 2.3.1.15
   oleoyl-CoA + sn-glycerol-3-phosphate → 1-acylglycerol-3P-ol + CoA  (cytosol)
   Genes: ENSFCAG00000003194 or ENSFCAG00000010691 or ENSFCAG00000012948 or ENSFCAG00000019375
   Evidence: PMID 12573444, 17170135, 17389595

23. HMR_0503, EC 2.3.1.15
   (9E)-octadecenoyl-CoA + sn-glycerol-3-phosphate → 1-acylglycerol-3P-9-octade + CoA  (cytosol)
   Genes: ENSFCAG00000003194 or ENSFCAG00000010691 or ENSFCAG00000012948 or ENSFCAG00000019375
   Evidence: PMID 12573444, 17170135, 17389595

24. HMR_0504, EC 2.3.1.15
   (7Z)-octadecenoyl-CoA + sn-glycerol-3-phosphate → 1-acylglycerol-3P-7-octade + CoA  (cytosol)
   Genes: ENSFCAG00000003194 or ENSFCAG00000010691 or ENSFCAG00000012948 or ENSFCAG00000019375
   Evidence: PMID 12573444, 17170135, 17389595

25. HMR_0505, EC 2.3.1.15
   (6Z,9Z)-octadecadienoyl-CoA + sn-glycerol-3-phosphate → 1-acylglycerol-3P-6,9-octa + CoA  (cytosol)
   Genes: ENSFCAG00000003194 or ENSFCAG00000010691 or ENSFCAG00000012948 or ENSFCAG00000019375
   Evidence: PMID 12573444, 17170135, 17389595

26. HMR_0506, EC 2.3.1.15
   nonadecanoyl-CoA + sn-glycerol-3-phosphate → 1-acylglycerol-3P-nanode + CoA  (cytosol)
   Genes: ENSFCAG00000003194 or ENSFCAG00000010691 or ENSFCAG00000012948 or ENSFCAG00000019375

27. HMR_0507, EC 2.3.1.15
   eicosanoyl-CoA + sn-glycerol-3-phosphate → 1-acylglycerol-3P-eico + CoA  (cytosol)
   Genes: ENSFCAG00000003194 or ENSFCAG00000010691 or ENSFCAG00000012948 or ENSFCAG00000019375
   Evidence: PMID 12573444, 17170135, 17389595

28. HMR_0508, EC 2.3.1.15
   (13Z)-eicosenoyl-CoA + sn-glycerol-3-phosphate → 1-acylglycerol-3P-13-eicose + CoA  (cytosol)
   Genes: ENSFCAG00000003194 or ENSFCAG00000010691 or ENSFCAG00000012948 or ENSFCAG00000019375
   Evidence: PMID 12573444, 17170135, 17389595

29. HMR_0509, EC 2.3.1.15
   (11Z)-eicosenoyl-CoA + sn-glycerol-3-phosphate → 1-acylglycerol-3P-11-eico + CoA  (cytosol)
   Genes: ENSFCAG00000003194 or ENSFCAG00000010691 or ENSFCAG00000012948 or ENSFCAG00000019375
   Evidence: PMID 12573444, 17170135, 17389595

30. HMR_0510, EC 2.3.1.15
   9-eicosenoyl-CoA + sn-glycerol-3-phosphate → 1-acylglycerol-3P-9-eicose + CoA  (cytosol)
   Genes: ENSFCAG00000003194 or ENSFCAG00000010691 or ENSFCAG00000012948 or ENSFCAG00000019375
   Evidence: PMID 12573444, 17170135, 17389595

31. HMR_0511, EC 2.3.1.15
   (8Z,11Z)-eicosadienoyl-CoA + sn-glycerol-3-phosphate → 1-acylglycerol-3P-8,11-eico + CoA  (cytosol)
   Genes: ENSFCAG00000003194 or ENSFCAG00000010691 or ENSFCAG00000012948 or ENSFCAG00000019375
   Evidence: PMID 12573444, 17170135, 17389595

32. HMR_0512, EC 2.3.1.15
   (5Z,8Z,11Z)-eicosatrienoyl-CoA + sn-glycerol-3-phosphate → 1-acylglycerol-3P-5,8,11-eico + CoA  (cytosol)
   Genes: ENSFCAG00000003194 or ENSFCAG00000010691 or ENSFCAG00000012948 or ENSFCAG00000019375
   Evidence: PMID 12573444, 17170135, 17389595

33. HMR_0513, EC 2.3.1.15
   heneicosanoyl-CoA + sn-glycerol-3-phosphate → 1-acylglycerol-3P-heneico + CoA  (cytosol)
   Genes: ENSFCAG00000003194 or ENSFCAG00000010691 or ENSFCAG00000012948 or ENSFCAG00000019375

34. HMR_0514, EC 2.3.1.15
   docosanoyl-CoA + sn-glycerol-3-phosphate → 1-acylglycerol-3P-docosa + CoA  (cytosol)
   Genes: ENSFCAG00000003194 or ENSFCAG00000010691 or ENSFCAG00000012948 or ENSFCAG00000019375
   Evidence: PMID 12573444, 17170135, 17389595

35. HMR_0515, EC 2.3.1.15
   (13Z)-docosenoyl-CoA + sn-glycerol-3-phosphate → 1-acylglycerol-3P-13-docose + CoA  (cytosol)
   Genes: ENSFCAG00000003194 or ENSFCAG00000010691 or ENSFCAG00000012948 or ENSFCAG00000019375
   Evidence: PMID 12573444, 17170135, 17389595

36. HMR_0516, EC 2.3.1.15
   (11Z)-docosenoyl-CoA + sn-glycerol-3-phosphate → 1-acylglycerol-3P-11-docose + CoA  (cytosol)
   Genes: ENSFCAG00000003194 or ENSFCAG00000010691 or ENSFCAG00000012948 or ENSFCAG00000019375
   Evidence: PMID 12573444, 17170135, 17389595

37. HMR_0517, EC 2.3.1.15
   sn-glycerol-3-phosphate + tricosanoyl-CoA → 1-acylglycerol-3P-trico + CoA  (cytosol)
   Genes: ENSFCAG00000003194 or ENSFCAG00000010691 or ENSFCAG00000012948 or ENSFCAG00000019375
   Evidence: PMID 12573444, 17170135, 17389595

38. HMR_0518, EC 2.3.1.15
   sn-glycerol-3-phosphate + tetracosanoyl-CoA → 1-acylglycerol-3P-tetraco + CoA  (cytosol)
   Genes: ENSFCAG00000003194 or ENSFCAG00000010691 or ENSFCAG00000012948 or ENSFCAG00000019375
   Evidence: PMID 12573444, 17170135, 17389595

39. HMR_0519, EC 2.3.1.15
   (15Z)-tetracosenoyl-CoA + sn-glycerol-3-phosphate → 1-acylglycerol-3P-15-tetra + CoA  (cytosol)
   Genes: ENSFCAG00000003194 or ENSFCAG00000010691 or ENSFCAG00000012948 or ENSFCAG00000019375
   Evidence: PMID 12573444, 17170135, 17389595

40. HMR_0520, EC 2.3.1.15
   hexacosanoyl-CoA + sn-glycerol-3-phosphate → 1-acylglycerol-3P-hexacosa + CoA  (cytosol)
   Genes: ENSFCAG00000003194 or ENSFCAG00000010691 or ENSFCAG00000012948 or ENSFCAG00000019375
   Evidence: PMID 12573444, 17170135, 17389595

41. HMR_0521, EC 2.3.1.15
   hexacosenoyl-CoA + sn-glycerol-3-phosphate → 1-acylglycerol-3P-hexecose + CoA  (cytosol)
   Genes: ENSFCAG00000003194 or ENSFCAG00000010691 or ENSFCAG00000012948 or ENSFCAG00000019375
   Evidence: PMID 12573444, 17170135, 17389595

42. HMR_0522, EC 2.3.1.15
   linolenoyl-CoA + sn-glycerol-3-phosphate → 1-acylglycerol-3P-linolen + CoA  (cytosol)
   Genes: ENSFCAG00000003194 or ENSFCAG00000010691 or ENSFCAG00000012948 or ENSFCAG00000019375
   Evidence: PMID 12573444, 17170135, 17389595

43. HMR_0523, EC 2.3.1.15
   (6Z,9Z,12Z,15Z)-octadecatetraenoyl-CoA + sn-glycerol-3-phosphate → 1-acylglycerol-3P-6,9,12,15-octa + CoA  (cytosol)
   Genes: ENSFCAG00000003194 or ENSFCAG00000010691 or ENSFCAG00000012948 or ENSFCAG00000019375
   Evidence: PMID 12573444, 17170135, 17389595

44. HMR_0524, EC 2.3.1.15
   (8Z,11Z,14Z,17Z)-eicosatetraenoyl-CoA + sn-glycerol-3-phosphate → 1-acylglycerol-3P-8,11,14,17-eico + CoA  (cytosol)
   Genes: ENSFCAG00000003194 or ENSFCAG00000010691 or ENSFCAG00000012948 or ENSFCAG00000019375
   Evidence: PMID 12573444, 17170135, 17389595

45. HMR_0525, EC 2.3.1.15
   (5Z,8Z,11Z,14Z,17Z)-eicosapentaenoyl-CoA + sn-glycerol-3-phosphate → 1-acylglycerol-3P-5,8,11,14,17-eico + CoA  (cytosol)
   Genes: ENSFCAG00000003194 or ENSFCAG00000010691 or ENSFCAG00000012948 or ENSFCAG00000019375
   Evidence: PMID 12573444, 17170135, 17389595

46. HMR_0526, EC 2.3.1.15
   (7Z,10Z,13Z,16Z,19Z)-docosapentaenoyl-CoA + sn-glycerol-3-phosphate → 1-acylglycerol-3P-7,10,13,16,19-docosa + CoA  (cytosol)
   Genes: ENSFCAG00000003194 or ENSFCAG00000010691 or ENSFCAG00000012948 or ENSFCAG00000019375
   Evidence: PMID 12573444, 17170135, 17389595

47. HMR_0527, EC 2.3.1.15
   (9Z,12Z,15Z,18Z,21Z)-tetracosapentaenoyl-CoA + sn-glycerol-3-phosphate → 1-acylglycerol-3P-9,12,15,18,21-tetra + CoA  (cytosol)
   Genes: ENSFCAG00000003194 or ENSFCAG00000010691 or ENSFCAG00000012948 or ENSFCAG00000019375
   Evidence: PMID 12573444, 17170135, 17389595

48. HMR_0528, EC 2.3.1.15
   (6Z,9Z,12Z,15Z,18Z,21Z)-tetracosahexaenoyl-CoA + sn-glycerol-3-phosphate → 1-acylglycerol-3P-6,9,12,15,18,21-tetra + CoA  (cytosol)
   Genes: ENSFCAG00000003194 or ENSFCAG00000010691 or ENSFCAG00000012948 or ENSFCAG00000019375
   Evidence: PMID 12573444, 17170135, 17389595

49. HMR_0529, EC 2.3.1.15
   (4Z,7Z,10Z,13Z,16Z,19Z)-docosahexaenoyl-CoA + sn-glycerol-3-phosphate → 1-acylglycerol-3P-4,7,10,13,16,19-doco + CoA  (cytosol)
   Genes: ENSFCAG00000003194 or ENSFCAG00000010691 or ENSFCAG00000012948 or ENSFCAG00000019375
   Evidence: PMID 12573444, 17170135, 17389595

50. HMR_0530, EC 2.3.1.15
   (11Z,14Z,17Z)-eicosatrienoyl-CoA + sn-glycerol-3-phosphate → 1-acylglycerol-3P-11,14,17-eico + CoA  (cytosol)
   Genes: ENSFCAG00000003194 or ENSFCAG00000010691 or ENSFCAG00000012948 or ENSFCAG00000019375
   Evidence: PMID 12573444, 17170135, 17389595

51. HMR_0531, EC 2.3.1.15
   13,16,19-docosatrienoyl-CoA + sn-glycerol-3-phosphate → 1-acylglycerol-3P-13,16,19-doco + CoA  (cytosol)
   Genes: ENSFCAG00000003194 or ENSFCAG00000010691 or ENSFCAG00000012948 or ENSFCAG00000019375
   Evidence: PMID 12573444, 17170135, 17389595

52. HMR_0532, EC 2.3.1.15
   10,13,16,19-docosatetraenoyl-CoA + sn-glycerol-3-phosphate → 1-acylglycerol-3P-10,13,16,19-doco + CoA  (cytosol)
   Genes: ENSFCAG00000003194 or ENSFCAG00000010691 or ENSFCAG00000012948 or ENSFCAG00000019375
   Evidence: PMID 12573444, 17170135, 17389595

53. HMR_0533, EC 2.3.1.15
   12,15,18,21-tetracosatetraenoyl-CoA + sn-glycerol-3-phosphate → 1-acylglycerol-3P-12,15,18,21-tetra + CoA  (cytosol)
   Genes: ENSFCAG00000003194 or ENSFCAG00000010691 or ENSFCAG00000012948 or ENSFCAG00000019375
   Evidence: PMID 12573444, 17170135, 17389595

54. HMR_0534, EC 2.3.1.15
   linoleoyl-CoA + sn-glycerol-3-phosphate → 1-acylglycerol-3P-lin + CoA  (cytosol)
   Genes: ENSFCAG00000003194 or ENSFCAG00000010691 or ENSFCAG00000012948 or ENSFCAG00000019375
   Evidence: PMID 12573444, 17170135, 17389595

55. HMR_0535, EC 2.3.1.15
   gamma-linolenoyl-CoA + sn-glycerol-3-phosphate → 1-acylglycerol-3P-gamma-lin + CoA  (cytosol)
   Genes: ENSFCAG00000003194 or ENSFCAG00000010691 or ENSFCAG00000012948 or ENSFCAG00000019375
   Evidence: PMID 12573444, 17170135, 17389595

56. HMR_0536, EC 2.3.1.15
   dihomo-gamma-linolenoyl-CoA + sn-glycerol-3-phosphate → 1-acylglycerol-3P-dihomo-gamma + CoA  (cytosol)
   Genes: ENSFCAG00000003194 or ENSFCAG00000010691 or ENSFCAG00000012948 or ENSFCAG00000019375
   Evidence: PMID 12573444, 17170135, 17389595

57. HMR_0537, EC 2.3.1.15
   arachidonyl-CoA + sn-glycerol-3-phosphate → 1-acylglycerol-3P-arach + CoA  (cytosol)
   Genes: ENSFCAG00000003194 or ENSFCAG00000010691 or ENSFCAG00000012948 or ENSFCAG00000019375
   Evidence: PMID 12573444, 17170135, 17389595

58. HMR_0538, EC 2.3.1.15
   (7Z,10Z,13Z,16Z)-docosatetraenoyl-CoA + sn-glycerol-3-phosphate → 1-acylglycerol-3P-7,10,13,16-docosa + CoA  (cytosol)
   Genes: ENSFCAG00000003194 or ENSFCAG00000010691 or ENSFCAG00000012948 or ENSFCAG00000019375
   Evidence: PMID 12573444, 17170135, 17389595

59. HMR_0539, EC 2.3.1.15
   (9Z,12Z,15Z,18Z)-tetracosatetraenoyl-CoA + sn-glycerol-3-phosphate → 1-acylglycerol-3P-9,12,15,18-tetraco + CoA  (cytosol)
   Genes: ENSFCAG00000003194 or ENSFCAG00000010691 or ENSFCAG00000012948 or ENSFCAG00000019375
   Evidence: PMID 12573444, 17170135, 17389595

60. HMR_0540, EC 2.3.1.15
   (6Z,9Z,12Z,15Z,18Z)-tetracosapentaenoyl-CoA + sn-glycerol-3-phosphate → 1-acylglycerol-3P-6,9,12,15,18-tetraco + CoA  (cytosol)
   Genes: ENSFCAG00000003194 or ENSFCAG00000010691 or ENSFCAG00000012948 or ENSFCAG00000019375
   Evidence: PMID 12573444, 17170135, 17389595

61. HMR_0541, EC 2.3.1.15
   (4Z,7Z,10Z,13Z,16Z)-docosapentaenoyl-CoA + sn-glycerol-3-phosphate → 1-acylglycerol-3P-4,7,10,13,16-docosa + CoA  (cytosol)
   Genes: ENSFCAG00000003194 or ENSFCAG00000010691 or ENSFCAG00000012948 or ENSFCAG00000019375
   Evidence: PMID 12573444, 17170135, 17389595

62. HMR_0542, EC 2.3.1.15
   (11Z,14Z)-eicosadienoyl-CoA + sn-glycerol-3-phosphate → 1-acylglycerol-3P-11,14-eicosa + CoA  (cytosol)
   Genes: ENSFCAG00000003194 or ENSFCAG00000010691 or ENSFCAG00000012948 or ENSFCAG00000019375
   Evidence: PMID 12573444, 17170135, 17389595

63. HMR_0543, EC 2.3.1.15
   (13Z,16Z)-docosadienoyl-CoA + sn-glycerol-3-phosphate → 1-acylglycerol-3P-13,16-docosa + CoA  (cytosol)
   Genes: ENSFCAG00000003194 or ENSFCAG00000010691 or ENSFCAG00000012948 or ENSFCAG00000019375
   Evidence: PMID 12573444, 17170135, 17389595

64. HMR_0544, EC 2.3.1.15
   10,13,16-docosatrienoyl-CoA + sn-glycerol-3-phosphate → 1-acylglycerol-3P-10,13,16-docosa + CoA  (cytosol)
   Genes: ENSFCAG00000003194 or ENSFCAG00000010691 or ENSFCAG00000012948 or ENSFCAG00000019375
   Evidence: PMID 12573444, 17170135, 17389595

65. HMR_0673, EC 2.7.1.94
   1-acylglycerol-LD-TG1 pool + ATP → ADP + H+ + 1-acylglycerol-3P pool  (cytosol)
   Genes: ENSFCAG00000005448

66. HMR_0588, EC 2.3.1.51
   1-acylglycerol-3P pool + acyl-CoA pool → CoA + phosphatidate-LD-TAG pool  (cytosol)
   Genes: ENSFCAG00000000357 or ENSFCAG00000004587 or ENSFCAG00000008438 or ENSFCAG00000008874 or ENSFCAG00000011607 or ENSFCAG00000013854 or ENSFCAG00000027684 or ENSFCAG00000029571 or ENSFCAG00000035621
   Evidence: PMID 16620771

67. HMR_0596, EC 3.1.3.4
   H2O + phosphatidate-LD-TAG pool → 1,2-diacylglycerol-LD-TAG pool + Pi  (cytosol)
   Genes: ENSFCAG00000003568 or ENSFCAG00000004912 or ENSFCAG00000008518 or ENSFCAG00000014266 or ENSFCAG00000024319 or ENSFCAG00000026781 or ENSFCAG00000027035 or ENSFCAG00000027974 or ENSFCAG00000029735 or ENSFCAG00000042026 or ENSFCAG00000043841
   Evidence: PMID 15258914, 8403799

68. HMR_0674, EC 2.7.1.94
   1-acylglycerol-LD-PC pool + ATP → ADP + H+ + 1-acylglycerol-3P pool  (cytosol)
   Genes: ENSFCAG00000005448

69. HMR_0675, EC 2.7.1.94
   1-acylglycerol-LD-PE pool + ATP → ADP + H+ + 1-acylglycerol-3P pool  (cytosol)
   Genes: ENSFCAG00000005448

70. HMR_0676, EC 2.7.1.94
   1-acylglycerol-LD-PS pool + ATP → ADP + H+ + 1-acylglycerol-3P pool  (cytosol)
   Genes: ENSFCAG00000005448

71. HMR_0677, EC 2.7.1.94
   1-acylglycerol-LD-PI pool + ATP → ADP + H+ + 1-acylglycerol-3P pool  (cytosol)
   Genes: ENSFCAG00000005448

72. Acylglycerol Kinase, EC 2.7.1.94
   1-acylglycerol-LD-SM pool + ATP → ADP + H+ + 1-acylglycerol-3P pool  (cytosol)
   Genes: ENSFCAG00000005448

73. HMR_4296, EC 4.2.3.2
   ethanolamine-phosphate + H2O → acetaldehyde + H+ + NH3 + Pi  (cytosol)
   Genes: ENSFCAG00000002319
   Evidence: PMID 5498429

74. HMR_4390, EC 3.1.3.1
   DHAP + H2O ⇌ glycerone + Pi  (extracellular)
   Genes: ENSFCAG00000002960 or ENSFCAG00000026278
   Evidence: PMID 1730777, 3042787

75. HMR_5254, EC 3.1.1.4
   H2O + PC-LD pool → 2-lysolecithin pool + H+ + fatty acid pool  (lysosome)
   Genes: ENSFCAG00000001309 or ENSFCAG00000001316 or ENSFCAG00000001911 or ENSFCAG00000002812 or ENSFCAG00000002894 or ENSFCAG00000004906 or ENSFCAG00000005165 or ENSFCAG00000007350 or ENSFCAG00000007352 or ENSFCAG00000007353 or ENSFCAG00000026280 or ENSFCAG00000033322 or ENSFCAG00000038683 or ENSFCAG00000039334 or ENSFCAG00000040049 or ENSFCAG00000041746
   Evidence: PMID 11275266, 14744027, 7356635

76. HMR_7599, EC 2.7.8.1
   1-alkyl-2-acylglycerol + CDP-ethanolamine → 1-alkyl-2-acylglycerophosphoethanolamine + CMP + H+  (cytosol)
   Genes: ENSFCAG00000010111 or ENSFCAG00000032898

Genes: ENSFCAG00000002857, ENSFCAG00000005005, ENSFCAG00000005009, ENSFCAG00000012894, ENSFCAG00000030205, ENSFCAG00000002741, ENSFCAG00000004312, ENSFCAG00000022000, ENSFCAG00000025303, ENSFCAG00000031152, ENSFCAG00000001309, ENSFCAG00000001316, ENSFCAG00000001911, ENSFCAG00000002812, ENSFCAG00000002894, ENSFCAG00000004906, ENSFCAG00000005165, ENSFCAG00000007350, ENSFCAG00000007352, ENSFCAG00000007353, ENSFCAG00000026280, ENSFCAG00000033322, ENSFCAG00000038683, ENSFCAG00000039334, ENSFCAG00000040049, ENSFCAG00000041746, ENSFCAG00000003194, ENSFCAG00000010691, ENSFCAG00000012948, ENSFCAG00000019375, ENSFCAG00000000357, ENSFCAG00000004587, ENSFCAG00000008438, ENSFCAG00000008874, ENSFCAG00000011607, ENSFCAG00000013854, ENSFCAG00000027684, ENSFCAG00000029571, ENSFCAG00000035621, ENSFCAG00000003568, ENSFCAG00000004912, ENSFCAG00000008518, ENSFCAG00000014266, ENSFCAG00000024319, ENSFCAG00000026781, ENSFCAG00000027035, ENSFCAG00000027974, ENSFCAG00000029735, ENSFCAG00000042026, ENSFCAG00000043841, ENSFCAG00000005448, ENSFCAG00000002319, ENSFCAG00000002960, ENSFCAG00000026278, ENSFCAG00000010111, ENSFCAG00000032898